Target: Mcm10
Organism: Mus musculus (translated from human by orthology)
Evidence: text mining, prediction, high-throughput screens or automatic expansion of pathway diagrams; not curated as such by hand
Identifier: Q0VBD2
Protein name: Protein MCM10 homolog

Text-mined or predicted regulation:
- E2f3 induces transcription of Mcm10 [GEREDB, TFactS, DoRothEA confidence D; PMID 15195143]
- Transcription factors without a cited paper, each regulates transcription of Mcm10: Egr1, Ets1, Fos, Foxp1, Gata3, Hnf4a [PAZAR, DoRothEA confidence D]